Pathway: Butanoate metabolism - Mucilaginibacter ginkgonis
KEGG pathway mgik00650
Organism: Mucilaginibacter ginkgonis (Prokaryotes > Bacteria > Bacteroidota > Mucilaginibacter)
The steps and any description are KEGG's general ones. This genome's genes are matched to them by orthology.
Class: Metabolism > Carbohydrate metabolism

Reactions:
- Acetyl-CoA <=> Acetoacetyl-CoA. 2 Acetyl-CoA <=> CoA + Acetoacetyl-CoA (R00238, EC 2.3.1.9). Catalysed by acetyl-CoA C-acetyltransferase: GO620_005065.
- Acetoacetate <=> Acetoacetyl-CoA. Succinyl-CoA + Acetoacetate <=> Succinate + Acetoacetyl-CoA (R00410, EC 2.8.3.5). Catalysed by 3-oxoacid CoA-transferase subunit A: GO620_003445; 3-oxoacid CoA-transferase subunit B: GO620_003450.
- Succinate <=> Fumarate. Quinone + Succinate <=> Hydroquinone + Fumarate (R02164, EC 1.3.5.1). Catalysed by succinate dehydrogenase flavoprotein subunit: GO620_016780; succinate dehydrogenase iron-sulfur subunit: GO620_016785; succinate dehydrogenase cytochrome b subunit: GO620_016775.
- Pyruvate => (S)-2-Acetolactate. (S)-2-Acetolactate + CO2 <=> 2 Pyruvate (R00226, EC 2.2.1.6). Catalysed by acetolactate synthase I/II/III large subunit: ilvB (GO620_013080); acetolactate synthase I/III small subunit: ilvN (GO620_013085).
- Crotonoyl-CoA <=> (S)-3-Hydroxybutanoyl-CoA. (S)-3-Hydroxybutanoyl-CoA <=> Crotonoyl-CoA + H2O (R03026, EC 4.2.1.150). Catalysed by short-chain-enoyl-CoA hydratase: GO620_016540.
- (S)-3-Hydroxybutanoyl-CoA <=> Acetoacetyl-CoA. (S)-3-Hydroxybutanoyl-CoA + NADP+ <=> Acetoacetyl-CoA + NADPH + H+ (R01976, EC 1.1.1.157). Catalysed by 3-hydroxybutyryl-CoA dehydrogenase: GO620_002785.
